Pathway: Fc gamma R-mediated phagocytosis - Trichosurus vulpecula (common brushtail)
KEGG pathway tvp04666
Organism: Trichosurus vulpecula (common brushtail) (Eukaryotes > Animals > Mammals > other Metatheria)
Derived from the reference map by orthology, which does not show that the pathway is active here.
Class: Organismal Systems > Immune system

[Interactions and regulation (reference wiring, genes placed by orthology)]
- PTPRC activates HCK/LYN by dephosphorylation.
- HCK/LYN activates 118847661 [FCGR2A], 118845372 [FCGR3] and GAB2 by phosphorylation.
- GAB2 binds PIK3CD group (PIK3CD, PIK3CB, PIK3CA, PIK3R2, PIK3R1, 118848204 [PIK3R1_2_3]).
- PIK3CD group activates PLCG1/PLCG2 by binding.
- PIK3CD group indirectly activates the complex of DNM2 + AMPH/BIN1.
- PIK3CD group activates Phosphatidylinositol-3,4,5-trisphosphate.
- Phosphatidylinositol-3,4,5-trisphosphate binds PLCG1/PLCG2.
- Phosphatidylinositol-3,4,5-trisphosphate activates PLD1/PLD2 and AKT2/AKT1/AKT3.
- Phosphatidylinositol-3,4,5-trisphosphate indirectly activates MYO10.
- AKT2/AKT1/AKT3 activates RPS6KB1/RPS6KB2/118833525 [RPS6KB].
- PLCG1/PLCG2 activates D-myo-Inositol 1,4,5-trisphosphate and Diacylglycerol.
- Diacylglycerol activates PRKCD/PRKCE.
- PRKCD/PRKCE inhibits MARCKS/MARCKSL1 by phosphorylation.
- PRKCD/PRKCE activates RAF1 and PLA2G6.
- RAF1 activates MAP2K1 by phosphorylation.
- MAP2K1 activates MAPK3/MAPK1 by phosphorylation.
- MAPK3/MAPK1 activates PLA2G4E group (PLA2G4E, PLA2G4F, PLA2G4D, PLA2G4A, 118829823 [PLA2G4], 118836273 [PLA2G4], 118838979 [PLA2G4]).
- PLA2G4E group activates Arachidonate.
- PLA2G6 activates Arachidonate.
- PLD1/PLD2 activates SPHK2/SPHK1.
- PLD1/PLD2 activates Phosphatidate.
- Phosphatidate activates PIP5K1B/PIP5K1C/118857504 [PIP5K] and PLPP3/PLPP1/PLPP2.
- PLPP3/PLPP1/PLPP2 activates Diacylglycerol.
- PIP5K1B/PIP5K1C/118857504 [PIP5K] activates 1-Phosphatidyl-D-myo-inositol 4,5-bisphosphate.
- 1-Phosphatidyl-D-myo-inositol 4,5-bisphosphate binds GSN/SCIN (indirect effect).
- SPHK2/SPHK1 activates Sphingosine 1-phosphate.
- 118845372 [FCGR3] binds SYK.
- 118845372 [FCGR3] binds CRKL/CRK (indirect effect).
- SYK activates PIK3CD group and PLCG1/PLCG2 by phosphorylation.
- SYK indirectly activates PLD1/PLD2, ARF6 and VAV1/VAV2/VAV3.
- ARF6 activates PLD1/PLD2 and PIP5K1B/PIP5K1C/118857504 [PIP5K].
- VAV1/VAV2/VAV3 activates RAC1/RAC2/118857595 [RAC1].
- RAC1/RAC2/118857595 [RAC1] activates PIP5K1B/PIP5K1C/118857504 [PIP5K] and PAK1.
- RAC1/RAC2/118857595 [RAC1] indirectly activates WASF1 group (WASF1, WASF2, WASF3, 118832803 [WASF3]) and ARF6.
- WASF1 group activates ACTR2 group (ACTR2, ACTR3, ACTR3B, ARPC5L, ARPC5, ARPC3, ARPC1A, ARPC1B, ARPC2, 118828153 [ACTR3], 118831888 [ACTR3], 118844482 [ARPC3], 118831191 [ARPC1A_B], 118857185 [ARPC1A_B]).
- PAK1 activates LIMK1/LIMK2 by phosphorylation.
- CRKL/CRK activates DOCK1 by binding.
- DOCK1 activates RAC1/RAC2/118857595 [RAC1].
- 118847661 [FCGR2A] binds SYK.
- 118847661 [FCGR2A] binds CRKL/CRK (indirect effect).
- LAT binds PIK3CD group.
- Calcium cation activates PRKCA/PRKCB/PRKCG and GSN/SCIN.
- PRKCA/PRKCB/PRKCG activates PLA2G6 and NCF1.
- ASAP3/ASAP2/ASAP1 activates ARF6.

[Genes]
- PIP5K1B (118831766): 1-phosphatidylinositol-4-phosphate 5-kinase [K00889; EC 2.7.1.68]
- PIP5K1C (118845834): 1-phosphatidylinositol-4-phosphate 5-kinase [K00889; EC 2.7.1.68]
- 118857504: 1-phosphatidylinositol-4-phosphate 5-kinase [K00889; EC 2.7.1.68]
- PIK3CD (118835812): phosphatidylinositol-4,5-bisphosphate 3-kinase catalytic subunit alpha/beta/delta [K00922; EC 2.7.1.153]
- PIK3CB (118838362): phosphatidylinositol-4,5-bisphosphate 3-kinase catalytic subunit alpha/beta/delta [K00922; EC 2.7.1.153]
- PIK3CA (118845776): phosphatidylinositol-4,5-bisphosphate 3-kinase catalytic subunit alpha/beta/delta [K00922; EC 2.7.1.153]
- PLPP3 (118846065): phospholipid phosphatase [K01080; EC 3.1.3.4, 3.1.3.113, 3.1.3.114, 3.1.3.115]
- PLPP1 (118851412): phospholipid phosphatase [K01080; EC 3.1.3.4, 3.1.3.113, 3.1.3.114, 3.1.3.115]
- PLPP2 (118852682): phospholipid phosphatase [K01080; EC 3.1.3.4, 3.1.3.113, 3.1.3.114, 3.1.3.115]
- PLD1 (118846580): phospholipase D1/2 [K01115; EC 3.1.4.4]
- PLD2 (118858333): phospholipase D1/2 [K01115; EC 3.1.4.4]
- PLCG1 (118840765): phosphatidylinositol phospholipase C, gamma-1 [K01116; EC 3.1.4.11]
- PIK3R2 (118829571): phosphoinositide-3-kinase regulatory subunit alpha/beta/delta [K02649]
- 118848204: phosphoinositide-3-kinase regulatory subunit alpha/beta/delta [K02649]
- PIK3R1 (118852707): phosphoinositide-3-kinase regulatory subunit alpha/beta/delta [K02649]
- PRKCA (118849188): classical protein kinase C alpha type [K02677; EC 2.7.11.13]
- INPP5D (118857391): phosphatidylinositol-3,4,5-trisphosphate 5-phosphatase 1 [K03084; EC 3.1.3.86]
- RAF1 (118831413): RAF proto-oncogene serine/threonine-protein kinase [K04366; EC 2.7.11.1]
- MAP2K1 (118829086): mitogen-activated protein kinase kinase 1 [K04368; EC 2.7.12.2]
- MAPK3 (118830980): mitogen-activated protein kinase 1/3 [K04371; EC 2.7.11.24]
- MAPK1 (118847476): mitogen-activated protein kinase 1/3 [K04371; EC 2.7.11.24]
- RAC1 (118834000): Ras-related C3 botulinum toxin substrate 1 [K04392]
- 118857595: Ras-related C3 botulinum toxin substrate 1 [K04392]
- PAK1 (118838343): p21-activated kinase 1 [K04409; EC 2.7.11.1]
- CRKL (118849697): C-crk adapter molecule crk [K04438]
- CRK (118856613): C-crk adapter molecule crk [K04438]
- AKT2 (118838525): RAC serine/threonine-protein kinase [K04456; EC 2.7.11.1]
- AKT1 (118843286): RAC serine/threonine-protein kinase [K04456; EC 2.7.11.1]
- AKT3 (118846414): RAC serine/threonine-protein kinase [K04456; EC 2.7.11.1]
- 118833525: ribosomal protein S6 kinase beta [K04688; EC 2.7.11.1]
- RPS6KB1 (118847969): ribosomal protein S6 kinase beta [K04688; EC 2.7.11.1]
- RPS6KB2 (118855264): ribosomal protein S6 kinase beta [K04688; EC 2.7.11.1]
- SPHK2 (118837756): sphingosine kinase [K04718; EC 2.7.1.91]
- SPHK1 (118845647): sphingosine kinase [K04718; EC 2.7.1.91]
- VAV1 (118834471): guanine nucleotide exchange factor VAV [K05730]
- VAV2 (118843174): guanine nucleotide exchange factor VAV [K05730]
- VAV3 (118857538): guanine nucleotide exchange factor VAV [K05730]
- LIMK1 (118858355): LIM domain kinase 1 [K05743; EC 2.7.11.1]
- LIMK2 (118833929): LIM domain kinase 2 [K05744; EC 2.7.11.1]
- WASF2 (118837924): WAS protein family, member 2 [K05748]
- WASF1 (118855923): WAS protein family, member 1 [K05753]
- ARPC5L (118841454): actin related protein 2/3 complex, subunit 5 [K05754]
- ARPC5 (118848373): actin related protein 2/3 complex, subunit 5 [K05754]
- 118844482: actin related protein 2/3 complex, subunit 3 [K05756]
- ARPC3 (118850689): actin related protein 2/3 complex, subunit 3 [K05756]
- 118831191: actin related protein 2/3 complex, subunit 1A/1B [K05757]
- ARPC1A (118834405): actin related protein 2/3 complex, subunit 1A/1B [K05757]
- ARPC1B (118834545): actin related protein 2/3 complex, subunit 1A/1B [K05757]
- 118857185: actin related protein 2/3 complex, subunit 1A/1B [K05757]
- ARPC2 (118847709): actin related protein 2/3 complex, subunit 2 [K05758]
- GSN (118841267): gelsolin [K05768]
- SCIN (118852421): gelsolin [K05768]
- LYN (118847621): tyrosine-protein kinase Lyn [K05854; EC 2.7.10.2]
- SYK (118831727): spleen tyrosine kinase [K05855; EC 2.7.10.2]
- PLCG2 (118843532): phosphatidylinositol phospholipase C, gamma-2 [K05859; EC 3.1.4.11]
- PRKCD (118831538): novel protein kinase C delta type [K06068; EC 2.7.11.13]
- 118832803: WAS protein family, member 3 [K06083]
- WASF3 (118837529): WAS protein family, member 3 [K06083]
- VASP (118838449): vasodilator-stimulated phosphoprotein [K06274]
- 118845372: low affinity immunoglobulin gamma Fc receptor III [K06463]
- 118847661: low affinity immunoglobulin gamma Fc region receptor III-like [K06472]
- PTPRC (118846573): (RefSeq) receptor-type tyrosine-protein phosphatase C isoform X1 [K06478; EC 3.1.3.48]
- LAT (118831217): linker for activation of T cells family member 1 [K07362]
- RAC2 (118850340): Ras-related C3 botulinum toxin substrate 2 [K07860]
- ARF6 (118842936): ADP-ribosylation factor 6 [K07941]
- NCF1 (118856907): neutrophil cytosolic factor 1 [K08011]
- GAB2 (118839635): GRB2-associated-binding protein 2 [K08091]
- HCK (118843648): hemopoietic cell kinase [K08893; EC 2.7.10.2]
- ASAP3 (118838247): Arf-GAP with SH3 domain, ANK repeat and PH domain-containing protein [K12488]
- ASAP2 (118844360): Arf-GAP with SH3 domain, ANK repeat and PH domain-containing protein [K12488]
- ASAP1 (118846943): Arf-GAP with SH3 domain, ANK repeat and PH domain-containing protein [K12488]
- MYO10 (118846867): myosin X [K12559]
- MARCKS (118856794): myristoylated alanine-rich C-kinase substrate [K12561]
- AMPH (118831951): amphiphysin [K12562]
- BIN1 (118837160): amphiphysin [K12562]
- MARCKSL1 (118838786): MARCKS-related protein [K13536]
- DOCK1 (118828098): dedicator of cytokinesis protein 1 [K13708]
- INPPL1 (118838175): phosphatidylinositol-3,4,5-trisphosphate 5-phosphatase 2 [K15909; EC 3.1.3.86]
- PLA2G4E (118829281): cytosolic phospholipase A2 [K16342; EC 3.1.1.4]
- PLA2G4F (118829366): cytosolic phospholipase A2 [K16342; EC 3.1.1.4]
- 118829823: cytosolic phospholipase A2 [K16342; EC 3.1.1.4]
- PLA2G4D (118829825): cytosolic phospholipase A2 [K16342; EC 3.1.1.4]
- 118836273: cytosolic phospholipase A2 [K16342; EC 3.1.1.4]
- 118838979: cytosolic phospholipase A2 [K16342; EC 3.1.1.4]
- PLA2G4A (118845388): cytosolic phospholipase A2 [K16342; EC 3.1.1.4]
- PLA2G6 (118850042): calcium-independent phospholipase A2 [K16343; EC 3.1.1.4]
- ACTR2 (118841126): actin-related protein 2 [K17260]
- PRKCE (118841865): novel protein kinase C epsilon type [K18050; EC 2.7.11.13]
- 118828153: actin-related protein 3 [K18584]
- 118831888: actin-related protein 3 [K18584]
- ACTR3 (118837379): actin-related protein 3 [K18584]
- ACTR3B (118852206): actin-related protein 3 [K18584]
- PRKCB (118831716): classical protein kinase C beta type [K19662; EC 2.7.11.13]
- PRKCG (118839200): classical protein kinase C gamma type [K19663; EC 2.7.11.13]
- DNM2 (118851272): dynamin 2 [K23484; EC 3.6.5.5]
